Galactose metabolism in Trypanosoma rangeli

Class: Carbohydrate metabolism. Proteins placed by automatic annotation (unreviewed entries).

Member: UDP-glucose 4-epimerase (EC 5.1.3.2). Genes: TraAM80_01095 (A0A3R7MTU6)
  UDP-alpha-D-glucose = UDP-alpha-D-galactose [RHEA:22168]
